Cronobacter sakazakii ATCC 29544
================================

Carbohydrate-active enzymes of this genome, by CAZy family (locus or protein name [GenBank protein]).
Taxonomy ID: 28141
Lineage: cellular organisms; Bacteria; Pseudomonadati; Pseudomonadota; Gammaproteobacteria; Enterobacterales; Enterobacteriaceae; Cronobacter
Glycoside Hydrolases (GH) in 71 proteins; GlycosylTransferases (GT) in 45 proteins; Polysaccharide Lyases (PL) in 1 proteins; Carbohydrate Esterases (CE) in 3 proteins; Carbohydrate-Binding Modules (CBM) in 11 proteins

GH1
  CSK29544_03306 [AKE96255.1]
  CSK29544_03849 [AKE96794.1]
  CSK29544_01691 [AKE94650.1]
  CSK29544_00337 [AKE93301.1]
  CSK29544_03848 [AKE96793.1]
  CSK29544_01725 [AKE94683.1]
GH2
  CSK29544_00440 [AKE93404.1]
  CSK29544_04272 [AKE97213.1]
  CSK29544_03112 [AKE96062.1]
GH3
  CSK29544_03391 [AKE96339.1]
  CSK29544_03586 [AKE96533.1]
  CSK29544_02430 [AKE95387.1]
GH4
  CSK29544_01945 [AKE94903.1]
  CSK29544_03399 [AKE96347.1]
  CSK29544_00891 [AKE93854.1]
GH8
  CSK29544_01126 [AKE94087.1]
GH13
  α-1,4-glucosidase (fragment) [ACH81925.1]
  α-1,6-glucosidase (fragment) [ACH85225.1]
  CSK29544_1p0035 [AKE97354.1]
  CSK29544_03997 [AKE96942.1]
  CSK29544_01078 [AKE94040.1]
  CSK29544_02901 [AKE95852.1]
  CSK29544_03998 [AKE96943.1]
  CSK29544_03167 [AKE96116.1]
  CSK29544_01535 [AKE94494.1]
GH15
  CSK29544_04247 (fragment) [AKE97188.1]
  CSK29544_04246 (fragment) [AKE97187.1]
GH18+CBM5
  CSK29544_00250 [AKE93215.1]
GH19
  CSK29544_03527 [AKE96474.1]
  CSK29544_03035 [AKE95986.1]
GH20
  CSK29544_03951 [AKE96896.1]
GH23
  CSK29544_01583 [AKE94542.1]
  CSK29544_01913 [AKE94871.1]
  CSK29544_03021 [AKE95972.1]
  CSK29544_00279 [AKE93244.1]
  CSK29544_02779 [AKE95730.1]
GH23+CBM50+CBM50
  CSK29544_00061 [AKE93027.1]
GH24
  CSK29544_00004 [AKE92970.1]
  CSK29544_02129 [AKE95086.1]
  CSK29544_02305 [AKE95262.1]
GH31
  CSK29544_01076 [AKE94038.1]
  CSK29544_00983 [AKE93946.1]
  CSK29544_03818 [AKE96763.1]
GH32
  CSK29544_00511 [AKE93475.1]
GH36
  CSK29544_00810 [AKE93773.1]
GH37
  CSK29544_03111 [AKE96061.1]
  CSK29544_02783 [AKE95734.1]
GH38
  CSK29544_03911 [AKE96856.1]
  CSK29544_00237 [AKE93202.1]
GH42
  CSK29544_00347 [AKE93311.1]
GH43
  CSK29544_00149 [AKE93114.1]
GH51
  CSK29544_03221 [AKE96170.1]
GH53
  CSK29544_00348 [AKE93312.1]
GH65
  CSK29544_02908 [AKE95859.1]
GH73
  CSK29544_03614 [AKE96561.1]
GH77
  CSK29544_01212 [AKE94173.1]
GH102
  CSK29544_01750 [AKE94708.1]
GH103
  CSK29544_01812 [AKE94770.1]
GH105
  CSK29544_02669 [AKE95622.1]
GH108
  CSK29544_00252 [AKE93217.1]
GH127
  CSK29544_00793 [AKE93756.1]
GH186
  CSK29544_03645 [AKE96592.1]
  CSK29544_02978 [AKE95929.1]
GHnc
  CSK29544_01079 [AKE94041.1]
  CSK29544_00888 [AKE93851.1]
  CSK29544_03596 [AKE96543.1]
GT1
  CSK29544_01600 [AKE94559.1]
GT2
  CSK29544_03118 [AKE96068.1]
  CSK29544_01124 [AKE94085.1]
  CSK29544_02507 [AKE95464.1]
  CSK29544_01027 [AKE93989.1]
  CSK29544_02478 [AKE95435.1]
  CSK29544_01023 [AKE93985.1]
  CSK29544_02482 [AKE95439.1]
  CSK29544_02504 [AKE95461.1]
  CSK29544_01064 [AKE94026.1]
  CSK29544_02338 [AKE95295.1]
  CSK29544_01037 [AKE93999.1]
  CSK29544_03644 [AKE96591.1]
  CSK29544_03521 [AKE96468.1]
GT4
  CSK29544_02493 [AKE95450.1]
  CSK29544_01030 [AKE93992.1]
  CSK29544_02480 [AKE95437.1]
  CSK29544_02487 [AKE95444.1]
  CSK29544_01029 [AKE93991.1]
GT5
  CSK29544_01201 [AKE94162.1]
GT9
  CSK29544_01031 [AKE93993.1]
  CSK29544_01033 [AKE93995.1]
  CSK29544_01032 [AKE93994.1]
GT19
  CSK29544_00086 [AKE93051.1]
GT20
  CSK29544_02646 [AKE95599.1]
GT26
  CSK29544_00723 [AKE93686.1]
GT28
  CSK29544_00180 [AKE93145.1]
GT30
  CSK29544_01024 [AKE93986.1]
GT35
  CSK29544_01211 [AKE94172.1]
  CSK29544_01202 [AKE94163.1]
GT41
  CSK29544_02614 [AKE95567.1]
GT51
  CSK29544_01232 [AKE94193.1]
  CSK29544_00576 [AKE93540.1]
  CSK29544_01948 [AKE94906.1]
  CSK29544_00116 [AKE93081.1]
GT56
  CSK29544_00725 [AKE93688.1]
GT60
  CSK29544_04025 [AKE96969.1]
GT107+GT107
  CSK29544_00283 [AKE93248.1]
GT112
  CSK29544_03377 [AKE96325.1]
GT119
  CSK29544_03980 [AKE96925.1]
  CSK29544_00181 [AKE93146.1]
GT120
  CSK29544_00724 [AKE93687.1]
GT121
  CSK29544_01506 [AKE94465.1]
GTnc
  CSK29544_02131 [AKE95088.1]
  CSK29544_02506 [AKE95463.1]
PL22
  CSK29544_01711 [AKE94670.1]
CE8
  CSK29544_03879 [AKE96824.1]
CE9
  CSK29544_03958 [AKE96903.1]
CE11
  CSK29544_00174 [AKE93139.1]
CBM34+GH13
  CSK29544_04176 [AKE97117.1]
CBM48+GH13
  CSK29544_1p0034 [AKE97353.1]
  CSK29544_01199 [AKE94160.1]
  CSK29544_1p0036 [AKE97355.1]
CBM50
  CSK29544_02694 [AKE95646.1]
  CSK29544_01704 [AKE94663.1]
  CSK29544_01795 [AKE94753.1]
  CSK29544_02679 [AKE95631.1]
CBMnc+GH13
  CSK29544_01198 [AKE94159.1]